Organism: Populus trichocarpa
Source: PlantRegMap
Method: promoter scan with the factor's binding motif, no further support

Genes with the motif in their promoter (1111):
Potri.015G032000, Potri.008G029200, Potri.001G094200, Potri.003G167900, Potri.001G264400, Potri.007G099100, Potri.010G106700, Potri.006G046600, Potri.008G220900, Potri.008G195900, Potri.017G035200, Potri.012G103300, Potri.007G058800, Potri.010G067300, Potri.001G165800, Potri.004G123500, Potri.002G231000, Potri.004G006000, Potri.017G082400, Potri.012G084900, Potri.010G239800, Potri.002G067700, Potri.014G029100, Potri.008G107800, Potri.002G136200,
Potri.015G039100, Potri.016G066500, Potri.017G033800, Potri.006G244900, Potri.005G120100, Potri.005G134400, Potri.009G095300, Potri.006G005100, Potri.002G217500, Potri.014G152900, Potri.006G137600, Potri.006G143200, Potri.010G236100, Potri.001G315700, Potri.012G078500, Potri.004G235200, Potri.012G039600, Potri.017G086500, Potri.003G062000, Potri.012G115900, Potri.T129800, Potri.010G044400, Potri.009G033600, Potri.001G247600, Potri.018G035700,
Potri.002G251500, Potri.012G074900, Potri.009G099000, Potri.013G055600, Potri.003G009500, Potri.009G093700, Potri.T043500, Potri.003G093700, Potri.015G093600, Potri.001G271700, Potri.004G212100, Potri.001G350500, Potri.014G026200, Potri.001G094300, Potri.012G046200, Potri.001G188200, Potri.003G187100, Potri.001G137900, Potri.008G035000, Potri.017G047100, Potri.001G377900, Potri.006G168600, Potri.001G357800, Potri.016G028800, Potri.001G023700,
Potri.015G016200, Potri.009G039700, Potri.003G131600, Potri.001G451200, Potri.002G191100, Potri.006G106000, Potri.006G209800, Potri.016G002800, Potri.004G206700, Potri.006G120700, Potri.001G098000, Potri.001G037600, Potri.009G102400, Potri.003G021500, Potri.011G006800, Potri.004G235600, Potri.008G040000, Potri.013G155600, Potri.016G129700, Potri.001G298900, Potri.005G186400, Potri.006G148100, Potri.011G113900, Potri.014G143100, Potri.010G118500,
Potri.004G196200, Potri.008G002400, Potri.005G211500, Potri.009G075400, Potri.008G157600, Potri.001G268800, Potri.002G000600, Potri.015G104900, Potri.011G010800, Potri.013G156900, Potri.010G116700, Potri.012G026100, Potri.007G043300, Potri.013G093800, Potri.019G132500, Potri.008G063800, Potri.015G071900, Potri.007G077700, Potri.008G017100, Potri.T104200, Potri.017G105300, Potri.T075500, Potri.003G161100, Potri.017G064700, Potri.005G048400,
Potri.010G133900, Potri.005G158100, Potri.012G071500, Potri.005G002100, Potri.016G042900, Potri.015G103000, Potri.001G181300, Potri.017G155100, Potri.017G103700, Potri.001G356600, Potri.004G232600, Potri.001G378500, Potri.006G123500, Potri.015G016700, Potri.001G431400, Potri.010G116800, Potri.019G044800, Potri.009G034700, Potri.010G102800, Potri.001G339100, Potri.002G178600, Potri.002G195800, Potri.008G095200, Potri.004G160400, Potri.010G196700,
Potri.001G062200, Potri.011G155600, Potri.010G073500, Potri.005G194000, Potri.008G112900, Potri.010G202500, Potri.016G056700, Potri.008G087800, Potri.017G125000, Potri.004G068400, Potri.017G131000, Potri.018G136900, Potri.013G093700, Potri.008G173300, Potri.009G030500, Potri.008G084800, Potri.003G155300, Potri.005G105200, Potri.004G006200, Potri.016G133800, Potri.003G082300, Potri.008G200400, Potri.001G041800, Potri.003G105400, Potri.006G125400,
Potri.003G070300, Potri.014G127800, Potri.006G143000, Potri.015G049900, Potri.018G019800, Potri.001G162600, Potri.012G132700, Potri.002G233400, Potri.006G080500, Potri.003G069400, Potri.005G054200, Potri.017G112500, Potri.018G066200, Potri.006G201400, Potri.002G130500, Potri.009G072400, Potri.003G022300, Potri.006G081700, Potri.007G133800, Potri.002G077900, Potri.007G141600, Potri.001G090600, Potri.011G164100, Potri.007G102300, Potri.009G057800,
Potri.014G068700, Potri.013G066000, Potri.006G227800, Potri.010G061000, Potri.010G192600, Potri.008G186400, Potri.003G067700, Potri.014G116200, Potri.004G167000, Potri.003G081200, Potri.005G145000, Potri.003G187200, Potri.017G094600, Potri.006G112200, Potri.012G044800, Potri.010G094400, Potri.003G163700, Potri.006G097600, Potri.007G095400, Potri.019G060900, Potri.018G127300, Potri.007G046500, Potri.007G049700, Potri.001G431700, Potri.004G104600,
Potri.005G002800, Potri.005G003400, Potri.015G019800, Potri.013G150200, Potri.019G027300, Potri.017G000500, Potri.018G024200, Potri.008G126300, Potri.004G197400, Potri.001G234600, Potri.018G110400, Potri.017G105900, Potri.004G105600, Potri.006G124100, Potri.011G156500, Potri.013G115800, Potri.001G204300, Potri.008G046400, Potri.016G031300, Potri.003G165400, Potri.018G129600, Potri.015G087100, Potri.007G084800, Potri.002G073500, Potri.018G000700,
Potri.003G115700, Potri.011G040500, Potri.002G006100, Potri.018G101900, Potri.001G200800, Potri.014G044900, Potri.010G166500, Potri.002G243400, Potri.013G012600, Potri.006G144100, Potri.008G108000, Potri.001G469000, Potri.001G111100, Potri.004G056100, Potri.T173400, Potri.013G061200, Potri.011G125000, Potri.018G078800, Potri.003G177800, Potri.003G069300, Potri.007G001100, Potri.006G164400, Potri.015G004700, Potri.002G082200, Potri.001G365800,
Potri.014G040800, Potri.005G165000, Potri.017G140700, Potri.002G150400, Potri.003G122400, Potri.015G031300, Potri.013G061800, Potri.016G060100, Potri.012G115300, Potri.011G043600, Potri.014G095000, Potri.001G070300, Potri.001G159200, Potri.017G053400, Potri.017G026600, Potri.005G256600, Potri.007G103600, Potri.003G069500, Potri.003G110400, Potri.014G067900, Potri.003G069600, Potri.007G059700, Potri.010G138200, Potri.019G031700, Potri.014G060400,
Potri.001G436700, Potri.016G045800, Potri.012G035900, Potri.015G030400, Potri.001G437000, Potri.003G076800, Potri.001G391200, Potri.009G067300, Potri.004G121000, Potri.018G057200, Potri.005G090100, Potri.012G033500, Potri.018G044300, Potri.018G073600, Potri.007G080400, Potri.004G202100, Potri.018G093100, Potri.014G196000, Potri.015G092100, Potri.010G060100, Potri.T096200, Potri.001G277700, Potri.015G076400, Potri.011G138900, Potri.006G276300,
Potri.013G005300, Potri.014G190000, Potri.010G056400, Potri.018G034600, Potri.014G177100, Potri.015G135000, Potri.001G187500, Potri.019G093800, Potri.005G028800, Potri.010G153100, Potri.002G218800, Potri.002G034500, Potri.001G037000, Potri.005G241700, Potri.007G065300, Potri.009G167000, Potri.002G063800, Potri.007G137600, Potri.011G142900, Potri.006G038500, Potri.019G042700, Potri.001G188000, Potri.013G156100, Potri.008G199700, Potri.015G106200,
Potri.018G137800, Potri.017G052700, Potri.008G023100, Potri.010G076200, Potri.015G047100, Potri.004G049900, Potri.005G189200, Potri.016G087700, Potri.001G412600, Potri.014G140900, Potri.005G139900, Potri.010G036600, Potri.013G122000, Potri.008G019700, Potri.001G358100, Potri.007G093200, Potri.014G184400, Potri.002G221900, Potri.007G043800, Potri.001G075300, Potri.005G238700, Potri.T100700, Potri.018G094800, Potri.015G119500, Potri.001G422400,
Potri.014G127200, Potri.012G019300, Potri.002G014200, Potri.018G035100, Potri.015G136000, Potri.013G071200, Potri.003G207200, Potri.T023900, Potri.008G164200, Potri.011G126100, Potri.001G059000, Potri.001G112400, Potri.003G127900, Potri.014G061100, Potri.015G085700, Potri.001G317700, Potri.T016200, Potri.005G098600, Potri.013G016200, Potri.008G170400, Potri.002G242100, Potri.002G071400, Potri.003G126300, Potri.012G019800, Potri.006G063200,
Potri.004G130900, Potri.018G047200, Potri.014G181000, Potri.001G328000, Potri.018G069600, Potri.011G122000, Potri.T023600, Potri.001G091100, Potri.001G390700, Potri.001G145000, Potri.006G205200, Potri.002G007400, Potri.017G100100, Potri.001G455500, Potri.015G062900, Potri.002G221000, Potri.011G151500, Potri.013G127800, Potri.001G199100, Potri.003G192500, Potri.004G189200, Potri.009G018500, Potri.009G015400, Potri.002G092300, Potri.008G112200,
Potri.017G056300, Potri.016G119800, Potri.008G156200, Potri.012G115000, Potri.008G145300, Potri.002G026200, Potri.019G005900, Potri.002G038300, Potri.001G400900, Potri.015G070000, Potri.002G093400, Potri.007G038300, Potri.018G015400, Potri.010G099500, Potri.006G152500, Potri.012G035300, Potri.T010000, Potri.006G148300, Potri.019G025600, Potri.009G145900, Potri.018G122600, Potri.004G118400, Potri.007G103200, Potri.002G116900, Potri.018G062800,
Potri.011G168500, Potri.001G073900, Potri.002G107000, Potri.015G067200, Potri.004G061700, Potri.017G072600, Potri.012G067500, Potri.002G223200, Potri.016G085700, Potri.007G120100, Potri.T156900, Potri.002G144400, Potri.006G270300, Potri.019G096700, Potri.008G138000, Potri.002G078000, Potri.011G032400, Potri.004G029500, Potri.003G152400, Potri.006G196000, Potri.009G084400, Potri.017G052800, Potri.012G092400, Potri.014G182700, Potri.001G249200,
Potri.012G083600, Potri.005G257800, Potri.017G142400, Potri.005G058500, Potri.017G153100, Potri.009G092600, Potri.009G087700, Potri.012G123900, Potri.001G176200, Potri.013G122700, Potri.007G129200, Potri.006G232100, Potri.001G408300, Potri.005G076500, Potri.015G119300, Potri.004G227500, Potri.002G169200, Potri.017G107100, Potri.007G073200, Potri.009G052900, Potri.005G223600, Potri.019G005700, Potri.012G087800, Potri.016G083700, Potri.017G080800,
Potri.014G094400, Potri.011G089400, Potri.005G064000, Potri.014G182200, Potri.014G170600, Potri.006G265900, Potri.002G219800, Potri.005G200300, Potri.016G106200, Potri.005G224500, Potri.T041400, Potri.004G105300, Potri.001G059600, Potri.001G156800, Potri.019G009100, Potri.012G031600, Potri.004G194200, Potri.008G093800, Potri.011G027800, Potri.014G139600, Potri.009G082800, Potri.T092700, Potri.007G100100, Potri.002G179000, Potri.003G034100,
Potri.001G418400, Potri.001G037500, Potri.016G125000, Potri.009G037100, Potri.019G020700, Potri.008G124900, Potri.002G006000, Potri.T121000, Potri.001G347400, Potri.015G093000, Potri.007G051000, Potri.001G175900, Potri.015G041300, Potri.005G004600, Potri.015G032900, Potri.014G042600, Potri.015G055400, Potri.014G193700, Potri.017G101700, Potri.014G135300, Potri.004G016700, Potri.019G011300, Potri.002G211100, Potri.018G131500, Potri.005G078300,
Potri.002G261000, Potri.T036600, Potri.008G226700, Potri.008G222300, Potri.014G192200, Potri.015G081000, Potri.010G126500, Potri.019G062800, Potri.019G060500, Potri.003G197600, Potri.009G162300, Potri.003G055800, Potri.011G046200, Potri.015G061800, Potri.009G116100, Potri.002G151600, Potri.010G056900, Potri.009G032800, Potri.001G152700, Potri.004G056000, Potri.009G149900, Potri.001G099300, Potri.002G034900, Potri.011G163600, Potri.011G103300,
Potri.011G071200, Potri.001G119700, Potri.003G139800, Potri.012G015100, Potri.006G155000, Potri.002G107800, Potri.002G215700, Potri.008G129300, Potri.010G236300, Potri.014G159500, Potri.007G014400, Potri.001G110800, Potri.002G115200, Potri.001G007800, Potri.004G064300, Potri.005G153400, Potri.003G148200, Potri.019G115400, Potri.009G141500, Potri.004G225100, Potri.003G029200, Potri.016G144000, Potri.002G094300, Potri.005G015700, Potri.004G138700,
Potri.014G101300, Potri.011G128400, Potri.002G194700, Potri.003G054300, Potri.010G159800, Potri.001G088100, Potri.004G222500, Potri.005G252000, Potri.005G043400, Potri.014G152600, Potri.004G143900, Potri.006G250600, Potri.006G154800, Potri.016G131300, Potri.002G051500, Potri.005G225800, Potri.001G396600, Potri.T121700, Potri.005G008400, Potri.011G035900, Potri.001G096300, Potri.019G070300, Potri.003G045200, Potri.012G144900, Potri.002G182500,
Potri.003G023800, Potri.008G162800, Potri.004G004800, Potri.001G156400, Potri.005G139000, Potri.004G217800, Potri.001G154200, Potri.018G092100, Potri.005G079300, Potri.001G049100, Potri.001G187000, Potri.012G001200, Potri.013G064800, Potri.017G000400, Potri.002G142600, Potri.012G033600, Potri.018G087500, Potri.015G089000, Potri.002G100300, Potri.004G133800, Potri.001G339600, Potri.T146700, Potri.001G174200, Potri.001G193800, Potri.016G055900,
Potri.004G124500, Potri.005G182400, Potri.011G010000, Potri.012G125200, Potri.004G145300, Potri.013G074200, Potri.004G015800, Potri.003G020900, Potri.005G176600, Potri.009G030400, Potri.008G093900, Potri.010G015800, Potri.001G452600, Potri.T126000, Potri.004G002500, Potri.012G048400, Potri.T179100, Potri.008G046800, Potri.002G179100, Potri.001G287200, Potri.010G039100, Potri.018G074400, Potri.001G421000, Potri.008G059700, Potri.006G184400,
Potri.015G024100, Potri.012G065600, Potri.017G028500, Potri.006G145800, Potri.013G058000, Potri.003G114100, Potri.016G011500, Potri.005G104100, Potri.006G168000, Potri.011G139800, Potri.004G219200, Potri.011G069700, Potri.005G024500, Potri.018G106400, Potri.004G150100, Potri.006G068400, Potri.015G119600, Potri.T121100, Potri.003G159000, Potri.003G058900, Potri.004G202200, Potri.004G154600, Potri.003G106500, Potri.006G008300, Potri.001G172200,
Potri.015G102300, Potri.002G045500, Potri.003G175600, Potri.001G455300, Potri.017G085600, Potri.002G021100, Potri.015G089100, Potri.008G026800, Potri.015G051900, Potri.006G203900, Potri.014G180300, Potri.005G076100, Potri.001G022000, Potri.007G084400, Potri.015G000400, Potri.012G047400, Potri.T121200, Potri.014G141900, Potri.001G413600, Potri.015G045900, Potri.011G128800, Potri.019G051500, Potri.004G088600, Potri.002G108300, Potri.015G079600,
Potri.004G167200, Potri.007G124400, Potri.005G189300, Potri.001G444000, Potri.012G006700, Potri.010G099400, Potri.004G043800, Potri.004G122700, Potri.001G229200, Potri.004G104200, Potri.001G300500, Potri.007G081400, Potri.003G195000, Potri.001G272700, Potri.005G009500, Potri.003G182600, Potri.019G101200, Potri.015G109800, Potri.016G135200, Potri.010G165400, Potri.007G038400, Potri.017G042900, Potri.014G184600, Potri.009G038400, Potri.005G117300,
Potri.006G236300, Potri.001G047800, Potri.T180300, Potri.015G086000, Potri.007G126000, Potri.016G137600, Potri.007G083000, Potri.002G225100, Potri.002G162500, Potri.007G020700, Potri.016G090000, Potri.014G148000, Potri.009G111600, Potri.006G195900, Potri.001G181400, Potri.011G155400, Potri.003G128000, Potri.013G137100, Potri.012G035700, Potri.004G106500, Potri.012G080400, Potri.004G206200, Potri.003G179500, Potri.009G091600, Potri.006G118800,
Potri.018G002900, Potri.001G149500, Potri.008G196800, Potri.003G089200, Potri.007G002500, Potri.018G037100, Potri.007G097400, Potri.019G118900, Potri.010G126400, Potri.018G140600, Potri.010G138900, Potri.017G124800, Potri.019G133300, Potri.006G063600, Potri.017G032200, Potri.011G122600, Potri.001G051200, Potri.008G103500, Potri.004G098200, Potri.009G066000, Potri.010G216200, Potri.014G173900, Potri.006G103400, Potri.002G093900, Potri.002G198400,
Potri.002G118700, Potri.019G044400, Potri.005G005500, Potri.012G026200, Potri.014G010500, Potri.003G105000, Potri.008G000700, Potri.001G465200, Potri.014G010700, Potri.013G122300, Potri.006G172600, Potri.019G120300, Potri.002G118500, Potri.002G005500, Potri.009G081400, Potri.002G164000, Potri.009G044700, Potri.005G069500, Potri.001G252300, Potri.019G064100, Potri.011G124800, Potri.001G026400, Potri.004G041100, Potri.010G192900, Potri.001G431500,
Potri.016G124700, Potri.004G225400, Potri.001G374900, Potri.004G227200, Potri.002G158900, Potri.005G148700, Potri.002G003500, Potri.011G087100, Potri.001G323400, Potri.001G146400, Potri.007G109500, Potri.T000600, Potri.018G057700, Potri.007G041100, Potri.007G100800, Potri.013G094600, Potri.011G129400, Potri.008G012800, Potri.001G173500, Potri.014G163000, Potri.016G122400, Potri.002G202800, Potri.007G029400, Potri.001G342900, Potri.010G230100,
Potri.003G218400, Potri.019G022600, Potri.011G002100, Potri.T054700, Potri.001G456000, Potri.011G106900, Potri.012G028800, Potri.001G397800, Potri.006G023800, Potri.008G021200, Potri.001G424800, Potri.012G015300, Potri.015G122700, Potri.010G196200, Potri.002G144500, Potri.011G027900, Potri.014G144600, Potri.006G023900, Potri.003G056300, Potri.006G125000, Potri.005G187300, Potri.014G019700, Potri.015G010600, Potri.001G224100, Potri.009G121400,
Potri.003G222300, Potri.003G133500, Potri.015G107000, Potri.019G008600, Potri.001G431100, Potri.005G104900, Potri.018G148300, Potri.012G042600, Potri.007G083300, Potri.007G005300, Potri.003G164800, Potri.002G173000, Potri.012G073300, Potri.006G138000, Potri.004G207100, Potri.009G152600, Potri.016G094600, Potri.010G200500, Potri.004G029000, Potri.T146000, Potri.012G119200, Potri.007G145400, Potri.009G159600, Potri.004G129000, Potri.001G151000,
Potri.009G034100, Potri.015G108100, Potri.002G162000, Potri.007G138700, Potri.T045500, Potri.002G218000, Potri.003G099400, Potri.010G123100, Potri.014G175700, Potri.013G137600, Potri.001G283700, Potri.005G182100, Potri.003G169500, Potri.002G230900, Potri.003G128100, Potri.009G100100, Potri.004G098600, Potri.014G058900, Potri.005G143100, Potri.007G082900, Potri.T146800, Potri.010G060800, Potri.016G111800, Potri.015G086400, Potri.001G134500,
Potri.004G140800, Potri.004G232200, Potri.016G037400, Potri.008G031300, Potri.019G131200, Potri.016G071000, Potri.005G178800, Potri.006G014600, Potri.013G055000, Potri.008G033300, Potri.T150200, Potri.T046200, Potri.011G027600, Potri.018G121400, Potri.006G052800, Potri.006G244600, Potri.012G067800, Potri.011G095500, Potri.017G086800, Potri.007G083800, Potri.002G073800, Potri.010G083300, Potri.002G009700, Potri.012G105800, Potri.013G150900,
Potri.001G234700, Potri.001G357000, Potri.009G146900, Potri.008G200100, Potri.006G014200, Potri.T008000, Potri.005G243000, Potri.018G132300, Potri.006G276400, Potri.002G003100, Potri.001G319300, Potri.006G227700, Potri.011G024200, Potri.015G136600, Potri.001G024800, Potri.014G083700, Potri.010G076100, Potri.017G044700, Potri.002G219300, Potri.006G034000, Potri.001G195800, Potri.004G122500, Potri.016G046300, Potri.017G053500, Potri.003G175400,
Potri.005G046300, Potri.002G073600, Potri.006G060600, Potri.008G057600, Potri.005G072000, Potri.001G302400, Potri.007G083700, Potri.006G132800, Potri.003G121800, Potri.004G103200, Potri.013G083000, Potri.019G076900, Potri.001G167100, Potri.017G094200, Potri.008G043900, Potri.019G082900, Potri.012G045300, Potri.006G119900, Potri.013G088400, Potri.005G059200, Potri.T052700, Potri.015G106900, Potri.010G002900, Potri.006G015600, Potri.014G039800,
Potri.001G046700, Potri.009G138000, Potri.005G087200, Potri.017G109000, Potri.018G123900, Potri.008G008400, Potri.005G159300, Potri.008G073000, Potri.016G120100, Potri.001G140000, Potri.018G139800, Potri.004G056300, Potri.016G099900, Potri.008G000500, Potri.001G329800, Potri.T132400, Potri.017G133100, Potri.007G104500, Potri.005G199600, Potri.008G017000, Potri.001G006100, Potri.015G100900, Potri.010G166300, Potri.003G054600, Potri.017G080000,
Potri.005G186300, Potri.005G139700, Potri.013G029600, Potri.003G179000, Potri.002G229800, Potri.001G138200, Potri.001G446500, Potri.009G039800, Potri.015G115200, Potri.007G103100, Potri.004G056500, Potri.006G055300, Potri.006G133000, Potri.006G227200, Potri.017G117000, Potri.010G091400, Potri.014G038600, Potri.006G008000, Potri.005G002000, Potri.002G089200, Potri.006G202300, Potri.008G124600, Potri.012G144700, Potri.004G103100, Potri.002G217000,
Potri.018G077000, Potri.011G138600, Potri.013G051600, Potri.005G020200, Potri.018G098000, Potri.003G224000, Potri.014G070200, Potri.002G086500, Potri.010G113000, Potri.018G066400, Potri.010G011700, Potri.006G066400, Potri.013G160000, Potri.010G217500, Potri.006G214400, Potri.018G001900, Potri.010G171600, Potri.013G111000, Potri.012G013600, Potri.005G024100, Potri.010G143400, Potri.012G014500, Potri.017G074400, Potri.013G013800, Potri.002G169300,
Potri.004G012400, Potri.014G127300, Potri.017G093500, Potri.009G081300, Potri.002G056200, Potri.015G056800, Potri.001G178200, Potri.008G188900, Potri.013G073500, Potri.002G145000, Potri.001G220700, Potri.001G018800, Potri.019G066500, Potri.001G178100, Potri.015G028100, Potri.014G088100, Potri.001G037800, Potri.018G071700, Potri.008G000300, Potri.007G090700, Potri.014G196100, Potri.008G224200, Potri.012G080800, Potri.001G391800, Potri.009G051200,
Potri.003G059400, Potri.005G182500, Potri.005G108600, Potri.004G118200, Potri.010G136300, Potri.014G079400, Potri.019G008100, Potri.005G003100, Potri.005G242800, Potri.013G139700, Potri.005G087300

Regulon: Potri.006G129300 targets
